# ZGLP1
Organism: Homo sapiens
Evidence: text mining, prediction, high-throughput screens or automatic expansion of pathway diagrams; not curated as such by hand
Identifier: P0C6A0
Protein name: GATA-type zinc finger protein 1

Text-mined or predicted regulation:
- Transcription factors without a cited paper, each regulates transcription of ZGLP1: FOS [PAZAR, DoRothEA confidence D]